# Propanoate metabolism - Spiroplasma phoeniceum
KEGG pathway sphh00640
Organism: Spiroplasma phoeniceum (Prokaryotes > Bacteria > Mycoplasmatota > Spiroplasma)
Genes are placed on KEGG's reference pathway by orthology. The organism may not use every step.
Class: Metabolism > Carbohydrate metabolism

Reactions
Propanoyl phosphate <=> Propanoyl-CoA. Propanoyl-CoA + Orthophosphate <=> Propanoyl phosphate + CoA (R00921, EC 2.3.1.8). Catalysed by phosphate acetyltransferase: SDAV_001801.
Propanoate <=> Propanoyl phosphate. ATP + Propanoate <=> ADP + Propanoyl phosphate (R01353, EC 2.7.2.1). Catalysed by acetate kinase: SDAV_001800.
2-Hydroxybutanoic acid <=> 2-Oxobutanoate. 2-Hydroxybutanoic acid + NAD+ <=> 2-Oxobutanoate + NADH + H+ (R01000, EC 1.1.1.27). Catalysed by L-lactate dehydrogenase: SDAV_001733.
